Sphingolipid metabolism - Corynebacterium macclintockiae
KEGG pathway cmal00600
Organism: Corynebacterium macclintockiae (Prokaryotes > Bacteria > Actinomycetota > Corynebacterium)
The steps and any description are KEGG's general ones. This genome's genes are matched to them by orthology.
Only part of this genome's gene assignments is listed here.
Class: Metabolism > Lipid metabolism

Reactions:
* N-Acylsphingosine => Sphingosine. N-Acylsphingosine + H2O <=> Fatty acid + Sphingosine (R01494, EC 3.5.1.23). Catalysed by neutral ceramidase: ACMX9P_04930.
* Dihydroceramide => Sphinganine. Dihydroceramide + H2O <=> Fatty acid + Sphinganine (R06518, EC 3.5.1.23). Catalysed by neutral ceramidase: ACMX9P_04930.
* Phytoceramide => Phytosphingosine. Phytoceramide + H2O <=> Fatty acid + Phytosphingosine (R06528, EC 3.5.1.23). Catalysed by neutral ceramidase: ACMX9P_04930.
